Organism: Carica papaya
Source: MapMan bin assignment (PLAZA 5.0)

HRD1 E3 ligase complex (8):
Cpa.g.c27842.2 Cpa.g.sc1.390 Cpa.g.sc190.5 Cpa.g.sc29.192 Cpa.g.sc3.393 Cpa.g.sc39.63 Cpa.g.sc39.64 Cpa.g.sc46.69

Substrate extraction (3):
Cpa.g.c34704, Cpa.g.sc198.35, Cpa.g.sc78.35

Substrate processing (4):
Cpa.g.sc117.80 Cpa.g.sc14.139 Cpa.g.sc38.82 Cpa.g.sc62.108

Delivery to (5):
Cpa.g.sc535.2, Cpa.g.sc12.91, Cpa.g.sc68.39, Cpa.g.sc20.203, Cpa.g.sc1.181

MapMan bin: Protein homeostasis > ubiquitin-proteasome system > membrane-associated protein degradation > ER-associated protein degradation (ERAD)
Identifier: 19.2.4.2
Parent bin: Protein homeostasis > ubiquitin-proteasome system > membrane-associated protein degradation
Child terms with annotated genes: Protein homeostasis > ubiquitin-proteasome system > membrane-associated protein degradation > ER-associated protein degradation (ERAD) > HRD1 E3 ubiquitin ligase complex (8); Protein homeostasis > ubiquitin-proteasome system > membrane-associated protein degradation > ER-associated protein degradation (ERAD) > substrate extraction (3); Protein homeostasis > ubiquitin-proteasome system > membrane-associated protein degradation > ER-associated protein degradation (ERAD) > substrate processing (4); Protein homeostasis > ubiquitin-proteasome system > membrane-associated protein degradation > ER-associated protein degradation (ERAD) > delivery to proteasome (5)
